EMBL GEMs Thermoanaerobaculum aquaticum MP 01: Glutamate metabolism
Organism: Thermoanaerobaculum aquaticum MP 01
6 reactions and 6 genes.
The model file names no subsystems; reactions are grouped by the subsystem or pathway that their identifiers have in BiGG, VMH, KEGG or MetaCyc, so a group may be only a fragment of its pathway.

1. Glutamine synthetase (GLNS), EC 6.3.1.2
   ATP + L-Glutamate + Ammonium => ADP + L-Glutamine + H+ + Phosphate  (cytosol)
   Genes: WP_038050530.1

2. Glutaminase (GLUN), EC 6.3.5.5
   L-Glutamine + H2O => L-Glutamate + Ammonium  (cytosol)
   Genes: WP_081799859.1

3. Glutamate Decarboxylase (GLUDC), EC 4.1.1.15
   L-Glutamate + H+ => 4-Aminobutanoate + CO2  (cytosol)
   Genes: WP_038050063.1

4. Glutamate dehydrogenase  NAD (GLUDxi), EC 1.4.1.4
   L-Glutamate + H2O + NAD+ => 2-Oxoglutarate + H+ + NADH + Ammonium  (cytosol)
   Genes: WP_038050363.1

5. Glutamate dehydrogenase (NADP) (GLUDy), EC 1.4.1.4
   L-Glutamate + H2O + NADP+ <=> 2-Oxoglutarate + H+ + NADPH + Ammonium  (cytosol)
   Genes: WP_038050363.1

6. Glutamate synthase (NADPH) (GLUSy), EC 1.4.1.13
   2-Oxoglutarate + L-Glutamine + H+ + NADPH => 2 L-Glutamate + NADP+  (cytosol)
   Genes: WP_053335258.1 and WP_081799820.1